# Rsa1.0_02910.1_g00001.1 targets

Organism: Raphanus sativus
Source: PlantRegMap
Method: promoter motif matches that lie in conserved elements or pass the FunTFBS conservation filter

Targets with a functional binding site (FunTFBS) (42):
Rsa1.0_05412.1_g00001.1, Rsa1.0_02663.1_g00003.1, Rsa1.0_00759.1_g00002.1, Rsa1.0_02471.1_g00006.1, Rsa1.0_00681.1_g00010.1, Rsa1.0_00726.1_g00003.1, Rsa1.0_02056.1_g00003.1, Rsa1.0_01464.1_g00003.1, Rsa1.0_00263.1_g00009.1, Rsa1.0_02657.1_g00002.1, Rsa1.0_00541.1_g00017.1, Rsa1.0_00070.1_g00008.1, Rsa1.0_00104.1_g00016.1, Rsa1.0_02089.1_g00009.1, Rsa1.0_00569.1_g00012.1, Rsa1.0_01108.1_g00001.1, Rsa1.0_00034.1_g00043.1, Rsa1.0_00096.1_g00022.1, Rsa1.0_02531.1_g00001.1, Rsa1.0_00647.1_g00001.1, Rsa1.0_00650.1_g00006.1, Rsa1.0_00385.1_g00010.1, Rsa1.0_01963.1_g00005.1, Rsa1.0_00444.1_g00012.1, Rsa1.0_02844.1_g00001.1,
Rsa1.0_04760.1_g00002.1, Rsa1.0_00659.1_g00015.1, Rsa1.0_01237.1_g00004.1, Rsa1.0_00653.1_g00012.1, Rsa1.0_05799.1_g00002.1, Rsa1.0_05705.1_g00002.1, Rsa1.0_00348.1_g00009.1, Rsa1.0_02896.1_g00003.1, Rsa1.0_02580.1_g00004.1, Rsa1.0_00323.1_g00001.1, Rsa1.0_01874.1_g00004.1, Rsa1.0_00097.1_g00001.1, Rsa1.0_00348.1_g00016.1, Rsa1.0_04919.1_g00004.1, Rsa1.0_02459.1_g00006.1, Rsa1.0_00034.1_g00005.1, Rsa1.0_03438.1_g00004.1

Targets with a motif in a conserved element (247):
Rsa1.0_00005.1_g00052.1, Rsa1.0_00008.1_g00021.1, Rsa1.0_00008.1_g00022.1, Rsa1.0_00011.1_g00008.1, Rsa1.0_00011.1_g00049.1, Rsa1.0_00014.1_g00015.1, Rsa1.0_00016.1_g00022.1, Rsa1.0_00022.1_g00015.1, Rsa1.0_00027.1_g00026.1, Rsa1.0_00027.1_g00027.1, Rsa1.0_00029.1_g00007.1, Rsa1.0_00031.1_g00023.1, Rsa1.0_00032.1_g00019.1, Rsa1.0_00034.1_g00020.1, Rsa1.0_00037.1_g00007.1, Rsa1.0_00038.1_g00030.1, Rsa1.0_00042.1_g00034.1, Rsa1.0_00042.1_g00035.1, Rsa1.0_00051.1_g00009.1, Rsa1.0_00063.1_g00032.1, Rsa1.0_00064.1_g00005.1, Rsa1.0_00064.1_g00006.1, Rsa1.0_00065.1_g00039.1, Rsa1.0_00065.1_g00065.1, Rsa1.0_00065.1_g00071.1,
Rsa1.0_00066.1_g00009.1, Rsa1.0_00082.1_g00008.1, Rsa1.0_00086.1_g00011.1, Rsa1.0_00097.1_g00023.1, Rsa1.0_00098.1_g00022.1, Rsa1.0_00098.1_g00029.1, Rsa1.0_00101.1_g00024.1, Rsa1.0_00105.1_g00033.1, Rsa1.0_00114.1_g00026.1, Rsa1.0_00116.1_g00001.1, Rsa1.0_00119.1_g00011.1, Rsa1.0_00123.1_g00034.1, Rsa1.0_00124.1_g00036.1, Rsa1.0_00130.1_g00023.1, Rsa1.0_00134.1_g00002.1, Rsa1.0_00139.1_g00018.1, Rsa1.0_00151.1_g00011.1, Rsa1.0_00158.1_g00003.1, Rsa1.0_00159.1_g00019.1, Rsa1.0_00160.1_g00032.1, Rsa1.0_00165.1_g00015.1, Rsa1.0_00165.1_g00017.1, Rsa1.0_00169.1_g00003.1, Rsa1.0_00177.1_g00003.1, Rsa1.0_00177.1_g00008.1,
Rsa1.0_00180.1_g00019.1, Rsa1.0_00186.1_g00012.1, Rsa1.0_00190.1_g00011.1, Rsa1.0_00197.1_g00017.1, Rsa1.0_00201.1_g00018.1, Rsa1.0_00211.1_g00035.1, Rsa1.0_00217.1_g00007.1, Rsa1.0_00219.1_g00001.1, Rsa1.0_00221.1_g00002.1, Rsa1.0_00221.1_g00017.1, Rsa1.0_00228.1_g00012.1, Rsa1.0_00233.1_g00017.1, Rsa1.0_00247.1_g00003.1, Rsa1.0_00248.1_g00013.1, Rsa1.0_00252.1_g00003.1, Rsa1.0_00253.1_g00013.1, Rsa1.0_00263.1_g00001.1, Rsa1.0_00265.1_g00009.1, Rsa1.0_00290.1_g00013.1, Rsa1.0_00297.1_g00012.1, Rsa1.0_00318.1_g00004.1, Rsa1.0_00326.1_g00026.1, Rsa1.0_00329.1_g00034.1, Rsa1.0_00343.1_g00002.1, Rsa1.0_00344.1_g00020.1,
Rsa1.0_00344.1_g00022.1, Rsa1.0_00361.1_g00006.1, Rsa1.0_00362.1_g00024.1, Rsa1.0_00367.1_g00003.1, Rsa1.0_00387.1_g00008.1, Rsa1.0_00390.1_g00013.1, Rsa1.0_00394.1_g00009.1, Rsa1.0_00395.1_g00010.1, Rsa1.0_00399.1_g00016.1, Rsa1.0_00407.1_g00008.1, Rsa1.0_00407.1_g00021.1, Rsa1.0_00408.1_g00018.1, Rsa1.0_00420.1_g00016.1, Rsa1.0_00423.1_g00005.1, Rsa1.0_00433.1_g00014.1, Rsa1.0_00446.1_g00019.1, Rsa1.0_00453.1_g00005.1, Rsa1.0_00523.1_g00018.1, Rsa1.0_00524.1_g00017.1, Rsa1.0_00533.1_g00013.1, Rsa1.0_00533.1_g00014.1, Rsa1.0_00552.1_g00002.1, Rsa1.0_00570.1_g00008.1, Rsa1.0_00582.1_g00009.1, Rsa1.0_00588.1_g00009.1,
Rsa1.0_00596.1_g00007.1, Rsa1.0_00597.1_g00001.1, Rsa1.0_00600.1_g00005.1, Rsa1.0_00618.1_g00014.1, Rsa1.0_00621.1_g00013.1, Rsa1.0_00628.1_g00025.1, Rsa1.0_00639.1_g00005.1, Rsa1.0_00645.1_g00014.1, Rsa1.0_00645.1_g00015.1, Rsa1.0_00707.1_g00007.1, Rsa1.0_00713.1_g00012.1, Rsa1.0_00725.1_g00004.1, Rsa1.0_00726.1_g00005.1, Rsa1.0_00728.1_g00008.1, Rsa1.0_00733.1_g00008.1, Rsa1.0_00740.1_g00014.1, Rsa1.0_00766.1_g00007.1, Rsa1.0_00771.1_g00014.1, Rsa1.0_00805.1_g00007.1, Rsa1.0_00821.1_g00010.1, Rsa1.0_00824.1_g00010.1, Rsa1.0_00824.1_g00011.1, Rsa1.0_00825.1_g00015.1, Rsa1.0_00845.1_g00011.1, Rsa1.0_00894.1_g00013.1,
Rsa1.0_00896.1_g00008.1, Rsa1.0_00899.1_g00003.1, Rsa1.0_00899.1_g00007.1, Rsa1.0_00900.1_g00013.1, Rsa1.0_00904.1_g00004.1, Rsa1.0_00910.1_g00013.1, Rsa1.0_00954.1_g00004.1, Rsa1.0_00977.1_g00014.1, Rsa1.0_00986.1_g00007.1, Rsa1.0_01010.1_g00004.1, Rsa1.0_01015.1_g00002.1, Rsa1.0_01063.1_g00001.1, Rsa1.0_01078.1_g00008.1, Rsa1.0_01078.1_g00009.1, Rsa1.0_01080.1_g00004.1, Rsa1.0_01102.1_g00004.1, Rsa1.0_01141.1_g00003.1, Rsa1.0_01175.1_g00006.1, Rsa1.0_01180.1_g00008.1, Rsa1.0_01180.1_g00009.1, Rsa1.0_01206.1_g00008.1, Rsa1.0_01251.1_g00010.1, Rsa1.0_01251.1_g00011.1, Rsa1.0_01258.1_g00010.1, Rsa1.0_01267.1_g00006.1,
Rsa1.0_01283.1_g00009.1, Rsa1.0_01283.1_g00010.1, Rsa1.0_01312.1_g00002.1, Rsa1.0_01315.1_g00003.1, Rsa1.0_01408.1_g00007.1, Rsa1.0_01425.1_g00009.1, Rsa1.0_01492.1_g00001.1, Rsa1.0_01526.1_g00008.1, Rsa1.0_01566.1_g00005.1, Rsa1.0_01729.1_g00012.1, Rsa1.0_01783.1_g00003.1, Rsa1.0_01786.1_g00002.1, Rsa1.0_01789.1_g00001.1, Rsa1.0_01811.1_g00004.1, Rsa1.0_01819.1_g00002.1, Rsa1.0_01859.1_g00002.1, Rsa1.0_01873.1_g00001.1, Rsa1.0_01913.1_g00002.1, Rsa1.0_01914.1_g00004.1, Rsa1.0_01936.1_g00004.1, Rsa1.0_01938.1_g00002.1, Rsa1.0_01947.1_g00004.1, Rsa1.0_01955.1_g00009.1, Rsa1.0_01975.1_g00010.1, Rsa1.0_02064.1_g00010.1,
Rsa1.0_02111.1_g00002.1, Rsa1.0_02171.1_g00009.1, Rsa1.0_02200.1_g00006.1, Rsa1.0_02206.1_g00007.1, Rsa1.0_02216.1_g00003.1, Rsa1.0_02251.1_g00001.1, Rsa1.0_02377.1_g00007.1, Rsa1.0_02423.1_g00005.1, Rsa1.0_02463.1_g00001.1, Rsa1.0_02494.1_g00001.1, Rsa1.0_02500.1_g00008.1, Rsa1.0_02554.1_g00004.1, Rsa1.0_02594.1_g00007.1, Rsa1.0_02647.1_g00007.1, Rsa1.0_02648.1_g00006.1, Rsa1.0_02650.1_g00002.1, Rsa1.0_02663.1_g00011.1, Rsa1.0_02673.1_g00004.1, Rsa1.0_02723.1_g00004.1, Rsa1.0_02738.1_g00001.1, Rsa1.0_02768.1_g00002.1, Rsa1.0_02768.1_g00003.1, Rsa1.0_02808.1_g00002.1, Rsa1.0_02808.1_g00007.1, Rsa1.0_02846.1_g00004.1,
Rsa1.0_02853.1_g00007.1, Rsa1.0_02873.1_g00004.1, Rsa1.0_02969.1_g00003.1, Rsa1.0_03041.1_g00001.1, Rsa1.0_03188.1_g00006.1, Rsa1.0_03205.1_g00002.1, Rsa1.0_03296.1_g00002.1, Rsa1.0_03381.1_g00004.1, Rsa1.0_03381.1_g00005.1, Rsa1.0_03395.1_g00003.1, Rsa1.0_03462.1_g00003.1, Rsa1.0_03605.1_g00001.1, Rsa1.0_03689.1_g00003.1, Rsa1.0_03934.1_g00001.1, Rsa1.0_03992.1_g00004.1, Rsa1.0_04131.1_g00001.1, Rsa1.0_04131.1_g00002.1, Rsa1.0_04198.1_g00003.1, Rsa1.0_04219.1_g00003.1, Rsa1.0_04268.1_g00001.1, Rsa1.0_04523.1_g00003.1, Rsa1.0_04653.1_g00004.1, Rsa1.0_04662.1_g00003.1, Rsa1.0_04741.1_g00002.1, Rsa1.0_04772.1_g00002.1,
Rsa1.0_04784.1_g00001.1, Rsa1.0_04806.1_g00002.1, Rsa1.0_04854.1_g00003.1, Rsa1.0_04854.1_g00005.1, Rsa1.0_04886.1_g00002.1, Rsa1.0_04915.1_g00002.1, Rsa1.0_04974.1_g00002.1, Rsa1.0_05043.1_g00002.1, Rsa1.0_05082.1_g00003.1, Rsa1.0_05109.1_g00001.1, Rsa1.0_05139.1_g00001.1, Rsa1.0_05700.1_g00002.1, Rsa1.0_05909.1_g00002.1, Rsa1.0_05942.1_g00002.1, Rsa1.0_05944.1_g00001.1, Rsa1.0_05954.1_g00002.1, Rsa1.0_06021.1_g00003.1, Rsa1.0_06058.1_g00001.1, Rsa1.0_06093.1_g00001.1, Rsa1.0_06206.1_g00001.1, Rsa1.0_06288.1_g00004.1, Rsa1.0_06342.1_g00003.1
